Pantothenate and CoA biosynthesis in Methanobacterium formicicum
Subsystem of KBase model GCF_000762265.1, a genome-scale metabolic model of Methanobacterium formicicum. It holds 11 reactions and 6 genes.
The model file names no subsystems; reactions are grouped by the subsystem or pathway that their identifiers have in BiGG, VMH, KEGG or MetaCyc, so a group may be only a fragment of its pathway.

1. (R)-Pantoate:NADP+ 2-oxidoreductase (rxn01790_c0), EC 1.1.1.169
   NADP + Pantoate <=> NADPH + H+ + 2-Dehydropantoate  (cytosol)
   Genes: ilvC

2. 2,3-Dihydroxy-3-methylbutanoate:NADP+ oxidoreductase (isomerizing) (rxn02186_c0), EC 1.1.1.86
   NADPH + H+ + ALCTT <=> NADP + 2,3-Dihydroxy-isovalerate  (cytosol)
   Genes: ilvC

3. 2,3-Dihydroxy-3-methylbutanoate hydro-lyase (rxn00898_c0), EC 4.2.1.9
   2,3-Dihydroxy-isovalerate => H2O + 3-Methyl-2-oxobutanoate  (cytosol)
   Genes: ilvD

4. Pantothenate amidohydrolase (rxn01792_c0), EC 3.5.1.22
   beta-Alanine + Pantoate => H2O + PAN  (cytosol)

5. ATP:pantothenate 4'-phosphotransferase (rxn12510_c0), EC 2.7.1.33
   ATP + PAN <=> ADP + H+ + 4-phosphopantothenate  (cytosol)
   Genes: BRM9_RS08205

6. (R)-4'-Phosphopantothenate:L-cysteine ligase (rxn09177_c0), EC 6.3.2.5
   CTP + L-Cysteine + 4-phosphopantothenate => PPi + CMP + 2 H+ + (R)-4'-Phosphopantothenoyl-L-cysteine  (cytosol)
   Genes: coaBC

7. N-[(R)-4'-Phosphopantothenoyl]-L-cysteine carboxy-lyase (rxn02341_c0), EC 4.1.1.36
   H+ + (R)-4'-Phosphopantothenoyl-L-cysteine => CO2 + Phosphopantetheine  (cytosol)
   Genes: coaBC

8. ATP:pantetheine-4'-phosphate adenylyltransferase (rxn02175_c0), EC 2.7.7.3
   ATP + Phosphopantetheine <=> PPi + Dephospho-CoA  (cytosol)
   Genes: BRM9_RS02370

9. ATP:dephospho-CoA 3'-phosphotransferase (rxn00100_c0), EC 2.7.1.24
   ATP + Dephospho-CoA => ADP + CoA + H+  (cytosol)
   Genes: BRM9_RS06985

10. [Acyl-carrier-protein] 4'-pantetheine-phosphohydrolase (rxn06022_c0), EC 3.1.4.14
   2 H+ + Phosphopantetheine + apo-ACP => H2O + ACP  (cytosol)

11. (R)-4'-Phosphopantothenate:L-cysteine ligase (rxn12512_c0), EC 6.3.2.5, 6.3.2.51
   ATP + L-Cysteine + 4-phosphopantothenate => PPi + AMP + 2 H+ + (R)-4'-Phosphopantothenoyl-L-cysteine  (cytosol)
   Genes: coaBC